Glycerolipid metabolism - Agrobacterium pusense CFBP5875
KEGG pathway rpus00561
Organism: Agrobacterium pusense CFBP5875 (Prokaryotes > Bacteria > Alphaproteobacteria > Agrobacterium)
Genes are placed on KEGG's reference pathway by orthology. The organism may not use every step.
Class: Metabolism > Lipid metabolism

[Reactions]
1-Acyl-sn-glycerol 3-phosphate => Phosphatidate. Phosphatidate + CoA <=> 1-Acyl-sn-glycerol 3-phosphate + Acyl-CoA (R02241, EC 2.3.1.51). Catalysed by 1-acyl-sn-glycerol-3-phosphate acyltransferase: CFBP5875_16920.
Glycerol => sn-Glycerol 3-phosphate. ATP + Glycerol <=> ADP + sn-Glycerol 3-phosphate (R00847, EC 2.7.1.30). Catalysed by glycerol kinase: CFBP5875_15925, glpK (CFBP5875_18870).
Acyl phosphate + sn-Glycerol 3-phosphate => 1-Acyl-sn-glycerol 3-phosphate. Acyl phosphate + sn-Glycerol 3-phosphate <=> 1-Acyl-sn-glycerol 3-phosphate + Orthophosphate (R12241, EC 2.3.1.275). Catalysed by acyl phosphate:glycerol-3-phosphate acyltransferase: plsY (CFBP5875_05430).
1,2-Diacyl-sn-glycerol => Phosphatidate. ATP + 1,2-Diacyl-sn-glycerol <=> ADP + Phosphatidate (R02240, EC 2.7.1.107). Catalysed by diacylglycerol kinase (ATP): CFBP5875_08055.
Digalactosyl-diacylglycerol => 1,2-Diacyl-3-beta-D-galactosyl-sn-glycerol. Digalactosyl-diacylglycerol + H2O <=> 1,2-Diacyl-3-beta-D-galactosyl-sn-glycerol + D-Galactose (R04470, EC 3.2.1.22). Catalysed by alpha-galactosidase: CFBP5875_22420, CFBP5875_22445.
1,2-Diacyl-sn-glycerol => 1,2-Diacyl-3-alpha-D-glucosyl-sn-glycerol. UDP-glucose + 1,2-Diacyl-sn-glycerol <=> UDP + 1,2-Diacyl-3-alpha-D-glucosyl-sn-glycerol (R10850, EC 2.4.1.337). Catalysed by 1,2-diacylglycerol 3-alpha-glucosyltransferase/glucuronosyltransferase: CFBP5875_09895.
D-Glyceraldehyde <=> D-Glycerate. D-Glyceraldehyde + NAD+ + H2O <=> D-Glycerate + NADH + H+ (R01752, EC 1.2.1.3). Catalysed by aldehyde dehydrogenase (NAD+): CFBP5875_20890.
D-Glycerate => 2-Phospho-D-glycerate. D-Glycerate + ATP <=> 2-Phospho-D-glycerate + ADP (R08572, EC 2.7.1.165). Catalysed by glycerate 2-kinase: CFBP5875_21885.
Glycerol <=> D-Glyceraldehyde. Glycerol + NADP+ <=> D-Glyceraldehyde + NADPH + H+ (R01041, EC 1.1.1.2). Catalysed by alcohol dehydrogenase (NADP+): CFBP5875_06435, CFBP5875_08575.
Acyl-[acyl-carrier protein] => Acyl phosphate. Acyl-[acyl-carrier protein] + Orthophosphate <=> Acyl phosphate + Acyl-carrier protein (R12240, EC 2.3.1.274). Catalysed by phosphate acyltransferase: plsX (CFBP5875_04860).

[Other genes on the map]
CFBP5875_07635: ceramide glucosyltransferase [K29114; EC 2.4.1.-]
